# Amino acid metabolism > biosynthesis > glutamate family > glutamate-derived amino acids > proline > main pathway > pyrroline-5-carboxylate synthetase

Organism: Phyllostachys edulis
Source: MapMan bin assignment (PLAZA 5.0)

Genes assigned to this bin (7):
PH02Gene30745 PH02Gene11414 PH02Gene33028 PH02Gene26105 PH02Gene14999 PH02Gene37294 PH02Gene20657

Identifier: 4.1.1.1.4.1.1
Parent bin: Amino acid metabolism > biosynthesis > glutamate family > glutamate-derived amino acids > proline > main pathway
